A KEGG organism pathway
Organism: Aptenodytes forsteri (emperor penguin) (Eukaryotes > Animals > Birds > other Neoaves)
Projected from a reference pathway through KEGG orthologs, so not all of it need apply to this organism.
Only part of this genome's gene assignments is listed here.

[Interactions and regulation (reference wiring, genes placed by orthology)]
* TRIM25 activates RIGI by ubiquitination.
* RIGI activates MAVS.
* MAVS binds TRAF3, TRADD, TRAF2 and TRAF6.
* TRADD binds TRAF3, TANK and the complex of FADD + RIPK1.
* TRAF3 binds TANK.
* TRAF2 activates MAP3K7.
* MAP3K7 indirectly activates NFKB1 and MAPK13 group (MAPK13, MAPK14, MAPK12, MAPK11).
* NFKB1 induces expression of 103894835 [IFNA], 109279355 [IFNB], 103898933 [IL8]/103898934 [IL8]/103898935 [IL8] and IL12A/IL12B.
* TRAF6 activates MAP3K1.
* MAP3K1 indirectly activates NFKB1, MAPK8/MAPK10/MAPK9 and MAPK13 group.
* CYLD/103901295 [CYLD] inhibits RIGI.
* RNF125 inhibits RIGI by ubiquitination.
* ATG5 binds RIGI and MAVS.
* STING1 binds MAVS.
* SIKE1 inhibits IKBKE.
* DDX3X binds TBK1.
* ADAR inhibits RNA.
* DHX58 inhibits RIGI.
* DHX58 activates IFIH1.
* IFIH1 activates MAVS.
* RNF125 inhibits IFIH1 by ubiquitination.
* ZNFX1 activates MAVS.
* NLRX1 inhibits MAVS.
* The complex of IKBKE + TBK1 activates IRF7 by phosphorylation.
* IRF7 induces expression of 103894835 [IFNA] and 109279355 [IFNB].
* FADD activates the complex of CASP8/103903456 [CASP8] + 103903457 [CASP10].
* The complex of CASP8/103903456 [CASP8] + 103903457 [CASP10] indirectly activates the complex of 103895497 [IKBKA] + IKBKB.

[Genes]
* FADD (103905128): FAS-associated death domain protein [K02373]
* NFKB1 (103894216): nuclear factor NF-kappa-B p105 subunit [K02580]
* RIPK1 (103898822): receptor-interacting serine/threonine-protein kinase 1 [K02861; EC 2.7.11.1]
* TRADD (103896841): tumor necrosis factor receptor type 1-associated DEATH domain protein [K03171]
* TRAF2 (103908292): TNF receptor-associated factor 2 [K03173; EC 2.3.2.27]
* TRAF3 (103900217): TNF receptor-associated factor 3 [K03174]
* TRAF6 (103901553): TNF receptor-associated factor 6 [K03175; EC 2.3.2.27]
* CASP8 (103903455): caspase 8 [K04398; EC 3.4.22.61]
* 103903456: caspase 8 [K04398; EC 3.4.22.61]
* 103903457: caspase 10 [K04400; EC 3.4.22.63]
* MAP3K1 (103893397): mitogen-activated protein kinase kinase kinase 1 [K04416; EC 2.7.11.25]
* MAP3K7 (103901093): mitogen-activated protein kinase kinase kinase 7 [K04427; EC 2.7.11.25]
* MAPK8 (103897639): mitogen-activated protein kinase 8 isoform X2 [K04440; EC 2.7.11.24]
* MAPK10 (103899746): mitogen-activated protein kinase 10 [K04440; EC 2.7.11.24]
* MAPK9 (103904405): mitogen-activated protein kinase 9 isoform X1 [K04440; EC 2.7.11.24]
* MAPK13 (103893653): mitogen-activated protein kinase 13 isoform X2 [K04441; EC 2.7.11.24]
* MAPK14 (103893654): mitogen-activated protein kinase 14 [K04441; EC 2.7.11.24]
* MAPK12 (103905253): mitogen-activated protein kinase 12 [K04441; EC 2.7.11.24]
* MAPK11 (103905254): mitogen-activated protein kinase 11 [K04441; EC 2.7.11.24]
* 103895497: inhibitor of nuclear factor kappa-B kinase subunit alpha [K04467; EC 2.7.11.10]
* IL12A (103899051): interleukin-12 subunit alpha [K05406]
* TBK1 (103900421): serine/threonine-protein kinase TBK1 [K05410; EC 2.7.11.10]
* 103894835: interferon epsilon [K05414]
* 109279355: interferon-like [K05415]
* IL12B (103904300): interleukin-12 subunit beta [K05425]
* IKBKB (103901011): inhibitor of nuclear factor kappa-B kinase subunit beta [K07209; EC 2.7.11.10]
* IKBKE (103893591): inhibitor of nuclear factor kappa-B kinase subunit epsilon [K07211; EC 2.7.11.10]
* ATG5 (103903804): LOW QUALITY PROTEIN: autophagy protein 5 [K08339]
* CYLD (103896813): ubiquitin carboxyl-terminal hydrolase CYLD [K08601; EC 3.4.19.12]
* 103901295: ubiquitin carboxyl-terminal hydrolase CYLD [K08601; EC 3.4.19.12]
* IRF7 (103896227): interferon regulatory factor 7 [K09447]
* PIN1 (103901572): peptidyl-prolyl cis-trans isomerase NIMA-interacting 1 [K09578; EC 5.2.1.8]
* 103898933: C-X-C motif chemokine 5-like [K10030]
* 103898934: interleukin-8 isoform X1 [K10030]
* 103898935: interleukin-8 [K10030]
* TRIM25 (103905915): tripartite motif-containing protein 25 [K10652; EC 2.3.2.27]
* DDX3X (103902108): LOW QUALITY PROTEIN: ATP-dependent RNA helicase DDX3X [K11594; EC 5.6.2.7]
* RNF125 (103904247): E3 ubiquitin-protein ligase RNF125 [K12170; EC 2.3.2.27]
* RIGI (103903790): ATP-dependent RNA helicase DDX58 [K12646; EC 5.6.2.6]
* IFIH1 (103895343): interferon-induced helicase C domain-containing protein 1 [K12647; EC 5.6.2.6]
* MAVS (103908334): mitochondrial antiviral-signaling protein [K12648]
* DHX58 (103902192): ATP-dependent RNA helicase DHX58 [K12649; EC 5.6.2.6]
* TANK (103895351): TRAF family member-associated NF-kappa-B activator [K12650]
* AZI2 (103906663): 5-azacytidine-induced protein 2 [K12651]
* NLRX1 (103906117): NLR family member X1 [K12653]
* STING1 (103899581): stimulator of interferon genes protein [K12654]
* SIKE1 (103893659): suppressor of IKK-epsilon [K12656]
* ADAR (103905523): double-stranded RNA-specific adenosine deaminase [K12968; EC 3.5.4.37]
* ZNFX1 (103899100): NFX1-type zinc finger-containing protein 1 [K27391]

Name of this pathway: RIG-I-like receptor signaling pathway - Aptenodytes forsteri (emperor penguin)
KEGG pathway afor04622
Class: Organismal Systems > Immune system

Specific families of pattern recognition receptors are responsible for detecting viral pathogens and generating innate immune responses. Non-self RNA appearing in a cell as a result of intracellular viral replication is recognized by a family of cytosolic RNA helicases termed RIG-I-like receptors (RLRs). The RLR proteins include RIG-I, MDA5, and LGP2 and are expressed in both immune and nonimmune cells. Upon recognition of viral nucleic acids, RLRs recruit specific intracellular adaptor proteins to initiate signaling pathways that lead to the synthesis of type I interferon and other inflammatory cytokines, which are important for eliminating viruses.
